Organism: Lonicera japonica
Source: MapMan bin assignment (PLAZA 5.0)

Genes assigned to this bin (1):
- Lj5A54T62

MapMan bin: Chromatin organisation > DNA methylation > RNA-directed DNA methylation (RdDM) pathway > RNA polymerase-IV-positioning factor (SHH)
Identifier: 12.5.1.7
Parent bin: Chromatin organisation > DNA methylation > RNA-directed DNA methylation (RdDM) pathway
